Aeromonas_bestiarum_S12_bc12_testmultiplegenomes (TheMEMOLab/SalmonMicrobialGenomeAtlas_SMGA): Pentose and glucuronate interconversions
Organism: Aeromonas bestiarum
6 reactions and 5 genes.
The model file names no subsystems; reactions are grouped by the subsystem or pathway that their identifiers have in BiGG, VMH, KEGG or MetaCyc, so a group may be only a fragment of its pathway.

- UTP + D-Glucose 1-phosphate -> Diphosphate + UDPglucose in the cytosol. UTP alpha D glucose 1 phosphate uridylyltransferase (EC 2.7.7.9), encoded by Aeromonas_bestiarum_S12_bc12__testmultiplegenomes.RAST.CDS.773.
- H2O + 2 NAD+ + UDPglucose <-> 3 H+ + 2 NADH + UDP-D-glucuronate in the cytosol. UDP glucose NAD plus 6 oxidoreductase (EC 1.1.1.22), encoded by Aeromonas_bestiarum_S12_bc12__testmultiplegenomes.RAST.CDS.3467.
- ATP + D-Ribulose -> H+ + ADP + D-Ribulose 5-phosphate in the cytosol. ATP D ribulose 5 phosphotransferase (EC 2.7.1.16, 2.7.1.47), encoded by Aeromonas_bestiarum_S12_bc12__testmultiplegenomes.RAST.CDS.1867.
- L-Arabinose <-> L-Ribulose in the cytosol. L Arabinose aldose ketose isomerase (EC 5.3.1.4), encoded by Aeromonas_bestiarum_S12_bc12__testmultiplegenomes.RAST.CDS.1865.
- ATP + L-Ribulose -> H+ + ADP + L-Ribulose 5-phosphate in the cytosol. ATP L ribulose 5 phosphotransferase (EC 2.7.1.16), encoded by Aeromonas_bestiarum_S12_bc12__testmultiplegenomes.RAST.CDS.1867.
- L-Ribulose 5-phosphate <-> D-Xylulose 5-phosphate in the cytosol. L ribulose 5 phosphate 4 epimerase (EC 5.1.3.4), encoded by Aeromonas_bestiarum_S12_bc12__testmultiplegenomes.RAST.CDS.1866.

Genes: Aeromonas_bestiarum_S12_bc12__testmultiplegenomes.RAST.CDS.3467, Aeromonas_bestiarum_S12_bc12__testmultiplegenomes.RAST.CDS.773, Aeromonas_bestiarum_S12_bc12__testmultiplegenomes.RAST.CDS.1867, Aeromonas_bestiarum_S12_bc12__testmultiplegenomes.RAST.CDS.1865, Aeromonas_bestiarum_S12_bc12__testmultiplegenomes.RAST.CDS.1866